UMP biosynthesis via salvage pathway in Neptunomonas japonica JAMM 1380

Class: Pyrimidine metabolism. Proteins placed by automatic annotation (unreviewed entries).

Sub-pathway: UMP from uracil
Step 1 of 1: uracil phosphoribosyltransferase (EC 2.4.2.9). Genes: upp (NEJAP_2969, A0A7R6PEA9)
  UMP + diphosphate = 5-phospho-alpha-D-ribose 1-diphosphate + uracil [RHEA:13017]
